Organism: Microbacterium enclense. Proteins placed by automatic annotation (unreviewed entries).

Member: purine-nucleoside phosphorylase (EC 2.4.2.1). Genes: SAMN05216418_0921 (A0A1G6H1Y8)
  a purine 2'-deoxy-D-ribonucleoside + phosphate = a purine nucleobase + 2-deoxy-alpha-D-ribose 1-phosphate [RHEA:36431]

Pathway: purine nucleoside salvage (purine metabolism) in Microbacterium enclense.
